Trehalose biosynthesis in Georgenia muralis

Class: Glycan biosynthesis. Proteins placed by automatic annotation (unreviewed entries).

Member: trehalose-phosphatase (EC 3.1.3.12). Genes: EDD32_0926 (A0A3N4Z3R7)
  alpha,alpha-trehalose 6-phosphate + H2O = alpha,alpha-trehalose + phosphate [RHEA:23420]
Other members. Genes: EDD32_3164 (A0A3N4Z9P3)
